Organism: Camelina sativa
Source: PlantRegMap
Method: promoter motif matches that lie in conserved elements or pass the FunTFBS conservation filter

Targets with a functional binding site (FunTFBS) (74):
Csa17g034570, Csa20g009280, Csa05g067240, Csa06g028750, Csa05g004410, Csa17g024050, Csa04g039560, Csa04g013800, Csa10g049370, Csa20g055920, Csa05g003970, Csa11g019350, Csa09g061880, Csa07g060600, PAL2, Csa05g029370, Csa16g021520, Csa08g015910, Csa01g033020, Csa02g076690, Csa09g051070, Csa02g076700, Csa06g044510, Csa06g022700, Csa12g051740,
Csa04g034080, Csa09g077950, Csa05g028140, Csa19g026350, Csa19g045010, Csa13g056610, Csa10g020650, Csa17g016230, Csa06g027980, Csa04g049580, Csa09g051080, Csa05g032270, Csa09g047650, Csa09g062720, Csa04g040330, Csa06g051700, Csa19g006980, Csa20g009290, Csa18g010270, Csa08g043400, Csa05g091580, Csa10g002290, Csa17g024040, Csa10g011030, Csa19g028890,
Csa00382s010, Csa07g063540, CYP96A15, Csa04g034090, Csa16g055000, Csa00908s020, Csa04g055590, Csa06g022690, Csa19g006970, Csa09g016070, Csa05g004400, Csa09g051290, Csa18g018530, Csa04g063230, Csa08g057520, Csa05g023190, Csa15g008250, Csa05g075070, Csa06g031440, Csa20g030640, Csa08g057510, Csa07g013570, Csa13g054880, Csa05g011490

Regulon: Csa02g009840 targets
